DUMP biosynthesis in Corallococcus macrosporus DSM 14697

Class: Pyrimidine metabolism. Proteins placed by automatic annotation (unreviewed entries).

Sub-pathway: dUMP from dCTP (dUTP route)
Step 2 of 2: dUTP diphosphatase (EC 3.6.1.23). Genes: dut (MYMAC_002129, A0A250JRR0)
  dUTP + H2O = dUMP + diphosphate + H(+) [RHEA:10248]
